NCOA3: predicted functional interactions
Reactome functional interaction network. Organism: Homo sapiens.

NCOA3 has a predicted functional interaction (classifier score) with AR (0.92), ARID1B (0.90), CEBPD (0.91), E2F1 (0.90), ESRRA (0.88), ESRRB (0.93), ETS1 (0.89), ETS2 (0.89), FOS (0.89), HNF1B (0.89), IKBKG (0.95), KLF15 (0.93), NR1H2 (0.94), NR1H3 (0.95), NR1I2 (0.91), NR2F1 (0.92), PAX9 (0.89), PGR (0.89), PPARD (0.88), RORC (0.92), THRA (0.92), TLX1 (0.89).